Target: Ighv1-18
Organism: Mus musculus (translated from human by orthology)
Identifier: A0A0A6YXN4

Regulation collected from pathway and interaction resources:
- Arid3a (AT-rich interactive domain-containing protein 3A) acts on Ighv1-18 [SPIKE; PMID 12193717]
- Foxp3 (Forkhead box protein P3) regulates transcription of Ighv1-18 [HTRIdb; PMID 20554955]
- Transcription factors without a cited paper, each regulates transcription of Ighv1-18: Arid3a [TFe, DoRothEA confidence A]